# LOC_Os03g42430 targets (part 2 of 2)

Organism: Oryza sativa Japonica Group
Source: PlantRegMap

Genes with the motif in their promoter, continued:
MYBS2, LOC_Os02g07000, LOC_Os01g57940, LOC_Os07g32380, LOC_Os01g07500, LOC_Os11g26320, LOC_Os11g20350, LOC_Os09g29630, LOC_Os04g39080, LOC_Os01g21670, LOC_Os04g57510, LOC_Os05g16000, LOC_Os02g14980, LOC_Os05g32210, LOC_Os03g05420, LOC_Os11g03740, LOC_Os01g71400, LOC_Os10g22380, LOC_Os06g35370, LOC_Os01g62140, LOC_Os09g02805, LOC_Os08g40600, LOC_Os07g45880, LOC_Os03g54220, LOC_Os06g01500,
LOC_Os02g30240, LOC_Os09g13340, LOC_Os10g36210, LOC_Os07g38740, LOC_Os08g29830, LOC_Os10g39970, LOC_Os07g41940, LOC_Os01g52880, LOC_Os02g53180, LOC_Os12g07260, LOC_Os06g23850, LOC_Os11g29240, LOC_Os02g21269, LOC_Os04g40870, LOC_Os01g43440, LOC_Os03g32790, LOC_Os02g15950, LOC_Os06g17440, LOC_Os06g35080, LOC_Os05g43930, LOC_Os06g40830, LOC_Os04g46990, LOC_Os08g38870, LOC_Os12g22960, LOC_Os10g12300,
LOC_Os07g43940, LOC_Os08g35860, LOC_Os05g44900, LOC_Os01g18170, LOC_Os02g47800, LOC_Os12g44390, LOC_Os06g04060, LOC_Os09g36982, LOC_Os08g25570, LOC_Os02g29000, LOC_Os09g13910, LOC_Os04g31590, LOC_Os08g11100, LOC_Os01g59500, LOC_Os01g56590, LOC_Os08g19105, LOC_Os09g30105, LOC_Os07g40850, LOC_Os06g09330, LOC_Os06g02028, LOC_Os04g34250, LOC_Os08g39260, LOC_Os04g36790, LOC_Os12g03390, LOC_Os09g04110,
LOC_Os12g24870, LOC_Os10g22430, LOC_Os10g20970, LOC_Os12g13050, LOC_Os09g31420, LOC_Os03g03650, LOC_Os05g19954, LOC_Os06g46410, LOC_Os12g16100, LOC_Os01g31260, LOC_Os10g21366, LOC_Os11g32710, LOC_Os12g40790, LOC_Os05g47790, LOC_Os05g50990, LOC_Os06g47834, LOC_Os04g39090, LOC_Os11g07600, LOC_Os04g46700, LOC_Os05g49940, LOC_Os05g45170, LOC_Os11g36460, LOC_Os05g02820, LOC_Os03g31510, LOC_Os09g39770,
LOC_Os10g09960, LOC_Os04g43290, LOC_Os08g10430, LOC_Os10g41520, LOC_Os01g53810, LOC_Os08g44290, LOC_Os06g42790, LOC_Os06g40710, LOC_Os07g26410, LOC_Os11g22270, LOC_Os04g06244, LOC_Os04g16886, LOC_Os03g05880, LOC_Os06g22654, LOC_Os04g26800, LOC_Os09g23590, LOC_Os10g06710, LOC_Os03g21940, LOC_Os05g08790, LOC_Os03g07470, LOC_Os06g39780, LOC_Os05g02450, LOC_Os06g49010, LOC_Os06g16040, LOC_Os10g18880,
LOC_Os12g25440, LOC_Os01g22990, LOC_Os02g42230, LOC_Os12g05970, LOC_Os05g47550, LOC_Os12g07730, LOC_Os04g16798, LOC_Os10g40490, LOC_Os06g44900, LOC_Os04g39940, LOC_Os09g25460, LOC_Os03g35640, LOC_Os01g41680, LOC_Os01g14770, LOC_Os08g08810, LOC_Os10g36600, LOC_Os06g03580, LOC_Os07g31790, LOC_Os12g10410, LOC_Os12g08780, LOC_Os10g11810, LOC_Os11g15140, LOC_Os02g38140, LOC_Os01g44370, LOC_Os06g26030,
LOC_Os01g15070, LOC_Os05g37490, LOC_Os02g54840, LOC_Os06g10610, LOC_Os02g34970, LOC_Os06g03540, LOC_Os03g47960, LOC_Os12g35600, LOC_Os03g37730, LOC_Os05g34270, LOC_Os12g02160, LOC_Os01g38920, LOC_Os09g37452, LOC_Os02g42270, LOC_Os01g19220, LOC_Os07g34964, LOC_Os01g41360, LOC_Os04g10240, LOC_Os06g35380, LOC_Os06g09450, LOC_Os01g43120, LOC_Os06g16380, LOC_Os07g31620, LOC_Os11g42930, LOC_Os05g43800,
LOC_Os04g49960, LOC_Os05g40620, LOC_Os05g50840, LOC_Os01g72710, LOC_Os01g66630, LOC_Os03g58420, LOC_Os04g42634, LOC_Os02g19850, LOC_Os11g08080, LOC_Os12g05750, LOC_Os12g10510, LOC_Os09g25650, LOC_Os07g27030, LOC_Os09g29320, LOC_Os10g37450, LOC_Os01g34290, LOC_Os11g14050, LOC_Os02g56030, LOC_Os02g07050, LOC_Os04g18400, LOC_Os04g31010, LOC_Os10g42030, LOC_Os03g37670, LOC_Os07g04780, LOC_Os04g47906,
LOC_Os04g16350, LOC_Os08g27060, LOC_Os12g36240, LOC_Os01g09300, LOC_Os02g01790, LOC_Os12g06600, LOC_Os08g26580, LOC_Os11g46250, LOC_Os02g02540, LOC_Os07g41580, LOC_Os12g02500, LOC_Os07g26610, LOC_Os10g12390, LOC_Os05g15890, LOC_Os08g37210, LOC_Os03g22259, LOC_Os07g01090, LOC_Os02g52250, LOC_Os01g40930, LOC_Os04g27070, LOC_Os04g40370, LOC_Os11g27170, LOC_Os03g64140, LOC_Os12g04120, LOC_Os11g36100,
LOC_Os07g38780, LOC_Os01g41780, LOC_Os07g17810, LOC_Os10g25950, LOC_Os03g08600, LOC_Os03g49380, LOC_Os01g62710, LOC_Os01g24550, LOC_Os11g37980, LOC_Os02g07160, LOC_Os04g57390, LOC_Os11g42860, LOC_Os04g53950, LOC_Os07g22920, LOC_Os08g19370, LOC_Os10g30520, LOC_Os08g45090, LOC_Os12g38380, LOC_Os08g15246, LOC_Os04g35020, LOC_Os03g51840, LOC_Os06g34840, LOC_Os03g22820, LOC_Os07g04190, LOC_Os11g34850,
LOC_Os03g18940, LOC_Os04g19260, LOC_Os02g48380, LOC_Os03g44230, LOC_Os02g33650, LOC_Os08g38920, LOC_Os06g45910, LOC_Os12g21940, LOC_Os07g06890, LOC_Os07g12190, LOC_Os07g37880, LOC_Os02g53070, LOC_Os06g13000, LOC_Os03g61990, LOC_Os09g14010, LOC_Os02g53300, LOC_Os10g38834, LOC_Os04g59020, LOC_Os01g66180, LOC_Os02g42980, LOC_Os11g19470, LOC_Os01g13510, LOC_Os06g21300, LOC_Os11g04460, LOC_Os07g18230,
LOC_Os12g18170, LOC_Os12g43110, LOC_Os05g18920, LOC_Os01g73656, LOC_Os10g22410, LOC_Os01g38720, LOC_Os01g24280, LOC_Os02g31845, LOC_Os03g50420, LOC_Os02g37440, LOC_Os11g45710, LOC_Os05g22722, LOC_Os08g02220, LOC_Os12g44370, LOC_Os02g18750, LOC_Os03g62379, LOC_Os02g49800, LOC_Os01g49000, LOC_Os04g12110, LOC_Os06g07914, LOC_Os05g11610, LOC_Os08g12420, LOC_Os10g17770, LOC_Os08g25670, LOC_Os11g38070,
LOC_Os03g23935, LOC_Os01g32160, LOC_Os11g45820, LOC_Os05g48210, LOC_Os01g10070, LOC_Os08g33110, LOC_Os08g31510, LOC_Os06g37080, LOC_Os11g02550, LOC_Os02g21460, LOC_Os06g23684, LOC_Os04g13190, LOC_Os01g64830, LOC_Os02g01920, LOC_Os08g13810, LOC_Os03g62640, LOC_Os03g59060, LOC_Os05g39180, LOC_Os03g31740, LOC_Os03g30260, LOC_Os05g01700, LOC_Os05g38500, LOC_Os10g02480, LOC_Os04g14680, LOC_Os06g39590,
LOC_Os05g31570, LOC_Os08g42470, LOC_Os06g49460, LOC_Os02g57270, LOC_Os06g30590, LOC_Os05g40110, LOC_Os09g37690, LOC_Os02g12570, LOC_Os06g13080, LOC_Os05g12120, LOC_Os04g55720, LOC_Os07g35335, LOC_Os07g23110, LOC_Os12g40210, LOC_Os06g08380, LOC_Os01g70130, LOC_Os12g18950, LOC_Os04g13950, LOC_Os02g43360, LOC_Os02g47590, LOC_Os02g10510, LOC_Os05g37710, LOC_Os01g16450, LOC_Os04g10720, LOC_Os12g34154,
LOC_Os02g36310, LOC_Os11g33230, LOC_Os01g09410, LOC_Os07g45960, LOC_Os03g40670, LOC_Os06g08014, LOC_Os07g04940, LOC_Os04g29670, LOC_Os12g03400, LOC_Os01g48250, LOC_Os03g25680, ChrUn.fgenesh.gene.85, LOC_Os01g54515, LOC_Os01g21000, LOC_Os05g30500, LOC_Os11g31750, LOC_Os06g47480, LOC_Os01g27010, LOC_Os07g18520, LOC_Os08g19374, LOC_Os02g42300, LOC_Os05g38820, LOC_Os11g26370, LOC_Os02g52300, LOC_Os08g25050,
LOC_Os02g39064, LOC_Os03g62730, LOC_Os12g42390, LOC_Os12g34058, LOC_Os02g21040, LOC_Os10g39936, LOC_Os07g40730, LOC_Os03g28350, LOC_Os04g03850, LOC_Os02g51990, LOC_Os06g31562, LOC_Os02g03880, LOC_Os07g38160, LOC_Os04g14840, ACA1, LOC_Os08g42400, ChrUn.fgenesh.gene.82, LOC_Os08g02070, LOC_Os11g47290, LOC_Os12g14740, LOC_Os05g06130, LOC_Os06g23600, LOC_Os10g03890, LOC_Os03g48300, LOC_Os06g44470,
LOC_Os03g17174, LOC_Os09g04010, LOC_Os05g27910, LOC_Os04g46810, LOC_Os08g12840, LOC_Os07g17120, LOC_Os05g42020, LOC_Os07g29420, LOC_Os10g36280, LOC_Os08g19830, LOC_Os08g33140, LOC_Os11g39640, LOC_Os07g08150, LOC_Os07g48920, LOC_Os04g56610, LOC_Os03g36270, LOC_Os10g13800, LOC_Os10g24460, LOC_Os10g29210, LOC_Os02g36300, LOC_Os05g18870, LOC_Os05g46190, LOC_Os03g26550, LOC_Os05g10754, LOC_Os07g15650,
LOC_Os02g41990, LOC_Os03g24070, LOC_Os04g10420, LOC_Os06g16750, LOC_Os11g34460, LOC_Os11g37460, LOC_Os07g28970, LOC_Os08g43890, LOC_Os06g45200, LOC_Os02g01970, LOC_Os05g08400, LOC_Os04g36770, LOC_Os05g37310, LOC_Os04g56420, LOC_Os08g28400, LOC_Os04g32870, LOC_Os11g47278, LOC_Os10g31490, LOC_Os05g06450, LOC_Os07g27340, LOC_Os02g57610, LOC_Os06g01160, LOC_Os01g57530, LOC_Os09g29620, LOC_Os02g02550,
LOC_Os11g25410, LOC_Os01g14960, LOC_Os12g12990, LOC_Os03g17120, LOC_Os01g61830, LOC_Os03g60220, LOC_Os01g57570, 60SP0, LOC_Os02g54640, LOC_Os11g16840, LOC_Os10g33630, LOC_Os02g54360, LOC_Os08g02330, LOC_Os04g54510, LOC_Os11g08400, LOC_Os03g26520, LOC_Os07g14340, LOC_Os03g08440, LOC_Os06g12710, LOC_Os12g34104, LOC_Os07g38150, LOC_Os11g08220, LOC_Os04g49748, LOC_Os06g39120, LOC_Os12g23280,
LOC_Os03g50430, LOC_Os03g13820, LOC_Os06g23840, LOC_Os11g03270, LOC_Os02g41750, LOC_Os01g59480, LOC_Os01g73580, LOC_Os05g05100, LOC_Os05g04490, LOC_Os09g06620, LOC_Os08g28570, LOC_Os11g30880, LOC_Os08g13020, LOC_Os12g36070, LOC_Os09g07320, LOC_Os04g51500, LOC_Os02g19010, LOC_Os12g41200, LOC_Os01g48570, LOC_Os04g38120, LOC_Os03g50220, LOC_Os03g53210, LOC_Os03g42040, LOC_Os01g48380, LOC_Os05g33960,
LOC_Os08g41850, LOC_Os03g58600, LOC_Os10g11070, LOC_Os07g05000, LOC_Os04g09800, LOC_Os11g06810, LOC_Os03g05470, LOC_Os10g38880, LOC_Os04g25140, LOC_Os08g29740, LOC_Os02g01825, LOC_Os01g58290, LOC_Os04g20474, LOC_Os11g29700, LOC_Os02g52190, LOC_Os11g02080, LOC_Os01g61120, LOC_Os10g21590, LOC_Os04g35310, LOC_Os02g35780, LOC_Os01g08860, LOC_Os12g27340, LOC_Os05g19030, LOC_Os03g14290, LOC_Os12g31330,
LOC_Os08g02800, LOC_Os11g42900, LOC_Os07g48660, LOC_Os08g02450, LOC_Os11g32480, LOC_Os11g34660, LOC_Os05g15930, LOC_Os09g25410, LOC_Os07g09970, LOC_Os11g40790, LOC_Os11g24100, LOC_Os03g57120, LOC_Os09g15810, LOC_Os08g25900, LOC_Os08g25220, LOC_Os12g27480, LOC_Os09g13410, LOC_Os06g10790, LOC_Os02g03570, LOC_Os01g27050, LOC_Os03g45700, LOC_Os02g12250, LOC_Os05g05760, LOC_Os12g33922, LOC_Os06g16090,
LOC_Os02g49200, LOC_Os07g33330, LOC_Os04g41490, LOC_Os03g06930, LOC_Os02g36880, LOC_Os03g39602, LOC_Os07g41470, LOC_Os04g25730, LOC_Os08g40120, LOC_Os06g47810, LOC_Os07g06990, LOC_Os02g34730, LOC_Os11g45590, LOC_Os02g10300, LOC_Os04g34340, LOC_Os06g09750, LOC_Os11g29930, LOC_Os12g03220, LOC_Os03g08730, LOC_Os06g47830, LOC_Os03g03220, LOC_Os01g57956, LOC_Os08g07230, LOC_Os05g39950, LOC_Os09g29890,
LOC_Os11g38660, LOC_Os10g39340, LOC_Os08g08580, LOC_Os03g14860, LOC_Os09g22280, LOC_Os05g33390, LOC_Os09g10530, LOC_Os01g09890, LOC_Os12g01370, LOC_Os03g47230, LOC_Os04g52540, LOC_Os01g13540, LOC_Os07g47410, LOC_Os05g46395, LOC_Os07g15640, LOC_Os09g07614, LOC_Os12g09660, LOC_Os08g38970, LOC_Os02g56360, LOC_Os07g14530, LOC_Os12g39540, LOC_Os03g56670, LOC_Os04g58240, LOC_Os08g06960, LOC_Os08g27140,
LOC_Os06g29420, LOC_Os03g16740, LOC_Os07g35330, LOC_Os07g32540, LOC_Os10g01006, LOC_Os03g09080, LOC_Os01g49920, LOC_Os02g57250, LOC_Os08g19840, LOC_Os11g18600, LOC_Os11g08707, LOC_Os05g02240, LOC_Os07g33560, LOC_Os03g39690, LOC_Os04g06230, LOC_Os05g31920, LOC_Os03g53080, LOC_Os02g54600, LOC_Os07g47580, LOC_Os02g15620, LOC_Os08g16830, LOC_Os06g43590, LOC_Os02g19860, LOC_Os02g04720, LOC_Os05g41030,
LOC_Os04g41090, LOC_Os03g07140, LOC_Os02g04460, LOC_Os02g31100, LOC_Os08g40080, LOC_Os03g10050, LOC_Os10g38470, LOC_Os02g45510, LOC_Os03g51430, LOC_Os08g13050, LOC_Os04g41030, LOC_Os02g49640, LOC_Os11g22650, LOC_Os03g56770, LOC_Os09g18250, LOC_Os10g03910, LOC_Os12g07670, LOC_Os08g05590, LOC_Os06g44910, LOC_Os03g19590, LOC_Os09g12780, LOC_Os01g40830, LOC_Os06g09130, LOC_Os04g16804, LOC_Os03g05800,
LOC_Os09g24300, LOC_Os08g30020, LOC_Os10g22039, LOC_Os07g40020, LOC_Os09g32290, LOC_Os04g55450, LOC_Os03g58580, LOC_Os11g45960, LOC_Os01g21800, LOC_Os04g25420, LOC_Os01g22980, LOC_Os07g22600, LOC_Os08g09960, LOC_Os06g42560, LOC_Os09g03490, LOC_Os01g46750, LOC_Os09g20720, LOC_Os03g19709, LOC_Os10g33170, LOC_Os05g43380, LOC_Os02g14820, LOC_Os04g40550, LOC_Os03g49140, LOC_Os03g22400, LOC_Os10g35010,
LOC_Os05g33430, LOC_Os12g32090, LOC_Os09g23640, LOC_Os01g06620, LOC_Os07g05145, LOC_Os06g39515, LOC_Os02g14760, LOC_Os03g41154, LOC_Os03g52450, LOC_Os09g30466, LOC_Os03g02820, LOC_Os02g32460, LOC_Os02g50530, LOC_Os07g09710, LOC_Os06g44080, LOC_Os10g01210, LOC_Os06g34880, LOC_Os10g01380, LOC_Os02g28900, LOC_Os03g48780, LOC_Os09g12720, LOC_Os03g44130, LOC_Os08g02040, LOC_Os02g38230, LOC_Os12g29740,
LOC_Os11g32830, LOC_Os04g12669, LOC_Os08g29390, LOC_Os04g22660, LOC_Os12g41020, LOC_Os03g51724, LOC_Os10g24650, LOC_Os03g03830, LOC_Os12g40970, LOC_Os12g31850, LOC_Os02g04330, LOC_Os08g03370, LOC_Os04g18150, LOC_Os12g30320, LOC_Os06g10780, LOC_Os02g54500, LOC_Os04g56350, LOC_Os07g24230, LOC_Os01g63250, LOC_Os02g44155, LOC_Os02g09270, LOC_Os01g08890, LOC_Os12g04170, LOC_Os09g14910, LOC_Os09g19260,
LOC_Os08g10400, LOC_Os03g03230, LOC_Os09g07810, LOC_Os05g04620, LOC_Os02g09710, LOC_Os03g58220, LOC_Os04g12540, LOC_Os08g04700, LOC_Os09g16500, LOC_Os06g38720, LOC_Os07g08420, LOC_Os12g38910, LOC_Os01g67880, LOC_Os07g44440, LOC_Os10g14120, LOC_Os12g05590, LOC_Os03g10520, LOC_Os09g21330, LOC_Os04g05580, LOC_Os08g03050, LOC_Os03g53200, LOC_Os11g38150, LOC_Os04g41550, LOC_Os04g41820, LOC_Os01g41370,
LOC_Os01g15530, LOC_Os02g19210, LOC_Os05g18730, LOC_Os01g34080, LOC_Os02g48540, LOC_Os06g12290, LOC_Os06g28060, LOC_Os01g45780, LOC_Os01g14130, LOC_Os07g34130, LOC_Os12g29410, LOC_Os03g21450, LOC_Os12g18820, LOC_Os02g46070, LOC_Os01g68290, LOC_Os01g18160, LOC_Os06g40490, LOC_Os08g05420, LOC_Os04g46040, LOC_Os05g14590, LOC_Os07g05760, LOC_Os02g36500, LOC_Os09g13440, LOC_Os09g26280, LOC_Os12g01710,
LOC_Os08g15130, LOC_Os01g05460, LOC_Os10g18870, LOC_Os03g12830, LOC_Os01g33510, LOC_Os02g36110, LOC_Os01g11920, LOC_Os09g18210, LOC_Os11g02460, LOC_Os07g36390, LOC_Os10g37630, LOC_Os03g64290, LOC_Os01g53920, LOC_Os04g20540, LOC_Os03g41380, LOC_Os01g72190, LOC_Os07g25006, LOC_Os07g34990, LOC_Os07g44010, LOC_Os04g54420, LOC_Os07g22270, LOC_Os05g16930, LOC_Os03g49520, LOC_Os03g56300, LOC_Os07g09460,
LOC_Os04g40340, LOC_Os11g04540, LOC_Os02g08200, LOC_Os05g14640, LOC_Os04g17650, LOC_Os07g23040, LOC_Os07g34560, LOC_Os11g15740, LOC_Os12g32020, LOC_Os09g07470, LOC_Os02g37856, LOC_Os10g23270, LOC_Os02g18060, LOC_Os07g41070, LOC_Os07g15880, LOC_Os02g13780, LOC_Os10g28665, LOC_Os04g12190, LOC_Os06g09170, LOC_Os11g34710, LOC_Os01g14430, LOC_Os10g38900, LOC_Os07g25002, LOC_Os02g20030, LOC_Os11g44780,
LOC_Os02g53590, LOC_Os03g20090, LOC_Os09g03430, LOC_Os03g48140, LOC_Os03g29260, LOC_Os05g25350, LOC_Os03g41438, LOC_Os02g05050, LOC_Os02g33330, LOC_Os03g09230, LOC_Os11g31780, LOC_Os10g38980, LOC_Os10g17724, LOC_Os11g35770, LOC_Os03g08624, LOC_Os04g11670, LOC_Os12g42290, LOC_Os09g10180, LOC_Os06g35050, LOC_Os02g49050, LOC_Os02g52960, LOC_Os02g54740, LOC_Os08g38900, LOC_Os08g23880, LOC_Os03g03520,
LOC_Os09g02284, LOC_Os11g47574, LOC_Os03g41339, LOC_Os01g72980, LOC_Os05g01140, LOC_Os03g61319, LOC_Os10g12500, LOC_Os10g18310, LOC_Os06g16070, LOC_Os12g35440, LOC_Os06g27650, LOC_Os02g26640, LOC_Os01g25660, LOC_Os01g72240, LOC_Os01g61370, LOC_Os04g14470, LOC_Os08g33380, LOC_Os05g30960, LOC_Os02g12800, LOC_Os06g23940, LOC_Os03g28230, LOC_Os06g48050, LOC_Os04g09770, LOC_Os07g26900, LOC_Os05g51150,
LOC_Os11g33320, LOC_Os10g21196, LOC_Os01g50990, LOC_Os10g06130, LOC_Os07g30300, LOC_Os01g14240, LOC_Os07g42340, LOC_Os12g05609, LOC_Os10g34170, LOC_Os04g46180, LOC_Os02g21710, LOC_Os03g22634, LOC_Os07g03690, LOC_Os03g49450, LOC_Os02g06588, LOC_Os03g59120, LOC_Os04g41020, LOC_Os02g21490, LOC_Os06g37210, LOC_Os09g32190, LOC_Os02g38029, LOC_Os06g49180, LOC_Os09g26960, LOC_Os04g48310, LOC_Os09g28830,
LOC_Os03g15850, LOC_Os06g03820, LOC_Os03g22380, LOC_Os01g51810, LOC_Os04g26650, LOC_Os01g32150, LOC_Os11g45380, LOC_Os01g14360, LOC_Os03g04450, LOC_Os02g43940, LOC_Os03g62280, LOC_Os08g34950, LOC_Os10g22140, LOC_Os04g24920, LOC_Os06g02610, LOC_Os03g06379, LOC_Os01g26174, LOC_Os06g49380, LOC_Os04g27430, LOC_Os04g46384, LOC_Os09g04000, LOC_Os01g08680, LOC_Os10g24770, LOC_Os02g11740, LOC_Os02g55420,
LOC_Os08g43880, LOC_Os04g51710, LOC_Os09g07600, LOC_Os05g04670, LOC_Os03g54930, LOC_Os01g08850, LOC_Os09g02030, LOC_Os05g35980, LOC_Os06g03440, LOC_Os10g05520, LOC_Os12g24170, LOC_Os12g20390, LOC_Os02g55970, LOC_Os11g45220, LOC_Os06g08820, LOC_Os10g33530, LOC_Os03g15320, LOC_Os08g05640, LOC_Os02g24576, LOC_Os01g67170, LOC_Os10g32900, LOC_Os02g53090, LOC_Os06g23640, LOC_Os09g03380, LOC_Os11g42070,
LOC_Os05g04160, LOC_Os03g50800, LOC_Os06g06690, LOC_Os07g45300, LOC_Os01g65880, LOC_Os03g27610, LOC_Os03g52680, LOC_Os02g48480, LOC_Os02g56410, LOC_Os10g23204, LOC_Os09g09830, LOC_Os06g01450, LOC_Os02g02120, LOC_Os08g03579, LOC_Os12g27650, LOC_Os01g51020, LOC_Os11g34370, LOC_Os02g53790
